A KEGG organism pathway
Organism: Scyliorhinus canicula (smaller spotted catshark) (Eukaryotes > Animals > other Vertebrates > Cartilaginous fishes)
Projected from a reference pathway through KEGG orthologs, so not all of it need apply to this organism.

[Interactions and regulation (reference wiring, genes placed by orthology)]
- 119950735 [CALM] group (119950735 [CALM], 119970360 [CALM], 119974616 [CALM], 119975231 [CALM], 119979501 [CALM]) binds myo3b/myo3a.
- myo3b/myo3a binds actb2 group (actb2, 119952863 [ACTB_G1], 119953286 [ACTB_G1], 119972190 [ACTB_G1], 119972191 [ACTB_G1], 119972192 [ACTB_G1], 119972193 [ACTB_G1], 119972194 [ACTB_G1], 119972195 [ACTB_G1], 119972196 [ACTB_G1], 119972351 [ACTB_G1], 119972353 [ACTB_G1], 119972355 [ACTB_G1]).
- gng13b group (gng13b, 119953368 [GNAQ], 119953540 [GNAQ], 119970383 [GNAQ]) activates plcb1/plcb4a/119956011 [PLCB].
- plcb1/plcb4a/119956011 [PLCB] activates Diacylglycerol and D-myo-Inositol 1,4,5-trisphosphate.
- Diacylglycerol activates 119953069 [PRKCA].
- 119953069 [PRKCA] activates trpc4b by phosphorylation.
- D-myo-Inositol 1,4,5-trisphosphate activates itpr1b.
- Arachidonate activates trpc4b.
- Calcium cation activates 119953069 [PRKCA].
- Calcium cation binds 119950735 [CALM] group.
- Calcium cation acts indirectly on trpc4b.

[Genes]
- grk3 (119953901): (RefSeq) G protein-coupled receptor kinase 3 isoform X1 [K00910; EC 2.7.11.15]
- 119950735: calmodulin-1 [K02183]
- 119970360: calmodulin-A-like [K02183]
- 119974616: calmodulin-1 [K02183]
- 119975231: calmodulin-like protein 4 [K02183]
- 119979501: calglandulin-like isoform X1 [K02183]
- 119953069: protein kinase C alpha type-like [K02677; EC 2.7.11.13]
- camk2g2 (119956034): (RefSeq) calcium/calmodulin-dependent protein kinase type II subunit gamma isoform X1 [K04515; EC 2.7.11.17]
- camk2b2 (119957389): calcium/calmodulin-dependent protein kinase type II subunit beta isoform X1 [K04515; EC 2.7.11.17]
- 119963306: calcium/calmodulin-dependent protein kinase type II subunit delta isoform X1 [K04515; EC 2.7.11.17]
- 119965442: calcium/calmodulin-dependent protein kinase type II subunit alpha [K04515; EC 2.7.11.17]
- gng13b (119978131): guanine nucleotide-binding protein G(I)/G(S)/G(O) subunit gamma-13 [K04547]
- 119953368: guanine nucleotide-binding protein subunit alpha-11-like isoform X1 [K04634]
- 119953540: guanine nucleotide-binding protein G(q) subunit alpha-like [K04634]
- 119970383: guanine nucleotide-binding protein G(q) subunit alpha isoform X1 [K04634]
- itpr1b (119973141): inositol 1,4,5-triphosphate receptor type 1 [K04958]
- trpc4b (119977465): transient receptor potential cation channel subfamily C member 4 [K04967]
- 119952863: actin-like isoform X1 [K05692]
- 119953286: actin-like [K05692]
- 119972190: actin, cytoplasmic A3a-like [K05692]
- 119972191: actin, cytoplasmic A3a-like [K05692]
- 119972192: actin, cytoplasmic A3a-like isoform X1 [K05692]
- 119972193: actin, cytoplasmic A3a-like [K05692]
- 119972194: actin, non-muscle 6.2-like [K05692]
- 119972195: actin, cytoplasmic A3a [K05692]
- 119972196: actin, clone 403-like [K05692]
- 119972351: actin-3-like isoform X1 [K05692]
- 119972353: actin, cytoplasmic type 5-like isoform X1 [K05692]
- 119972355: actin, cytoplasmic type 5-like [K05692]
- actb2 (119979110): (RefSeq) actin, cytoplasmic 2 [K05692]
- 119956011: phosphatidylinositol phospholipase C, beta [K05858; EC 3.1.4.11]
- plcb1 (119971165): phosphatidylinositol phospholipase C, beta [K05858; EC 3.1.4.11]
- plcb4a (119971201): phosphatidylinositol phospholipase C, beta [K05858; EC 3.1.4.11]
- myo3b (119961922): (RefSeq) myosin-IIIb isoform X1 [K08834; EC 2.7.11.1]
- myo3a (119966450): (RefSeq) myosin-IIIa isoform X1 [K08834; EC 2.7.11.1]
- daglb (119978624): diacylglycerol lipase-beta [K13806; EC 3.1.1.116]
- 119963110: serine/threonine-protein phosphatase with EF-hands [K13807; EC 3.1.3.16]
- ppef1 (119969327): serine/threonine-protein phosphatase with EF-hands [K13807; EC 3.1.3.16]

Name of this pathway: Phototransduction - fly - Scyliorhinus canicula (smaller spotted catshark)
KEGG pathway scau04745
Class: Organismal Systems > Sensory system

Phototransduction is the process that converts the signal of light (photons) into a change of membrane potential in photoreceptor cells. Drosophila visual signaling is initiated with the activation of rhodopsin by light. Rhodopsin is composed of a protein, opsin, covalently linked to a chromophore, 3-hydroxy-11-cis-retinal. Upon absorption of a light photon the chromophore is isomerized from the 11-cis to the all-trans configuration which induces a structural change that activates the opsin. This photoconversion activates heterotrimeric Gq protein via GTP-GDP exchange, releasing the G(alpha)q subunit. G(alpha)q activates PLC, generating InsP3 and DAG from PIP2. DAG may further release polyunsaturated fatty acids (PUFAs) via action of DAG lipase. This reaction leads to the opening of cation-selective channels (trp and trpl genes) and causes the depolarization of the photoreceptor cells. The transduction proteins rhodopsin, G(alpha)q, PLC, PKC, TRP, and TRPL are coordinated by a polymer of INAD scaffold proteins.
